MapMan bin: Carbohydrate metabolism > starch metabolism > granule initiation
Species: Brassica napus
Database: MapMan bin assignment (PLAZA 5.0)
Identifier: 3.2.1
Parent bin: Carbohydrate metabolism > starch metabolism
Child terms with annotated genes: Carbohydrate metabolism > starch metabolism > granule initiation > initiation factor (PTST2) (2); Carbohydrate metabolism > starch metabolism > granule initiation > initiation factor (PTST3) (2); Carbohydrate metabolism > starch metabolism > granule initiation > initiation factor (MRC/PII1) (3); Carbohydrate metabolism > starch metabolism > granule initiation > initiation factor (MFP1) (7)

Carbohydrate metabolism > starch metabolism > granule initiation > initiation factor (PTST2) (2):
A09p40480 C05p23700

Carbohydrate metabolism > starch metabolism > granule initiation > initiation factor (PTST3) (2):
- A10p32590
- C09p73390

Carbohydrate metabolism > starch metabolism > granule initiation > initiation factor (MRC/PII1) (3):
C02p24100, A01p06150, C01p06780

Carbohydrate metabolism > starch metabolism > granule initiation > initiation factor (MFP1) (7):
- C01p48370
- A05p33450
- A01p38100
- C05p50450
- C03p48030
- A03p39630
- A03p54580
